EMBL GEMs Flaviramulus basaltis DSM 18180: Arginine and proline metabolism
Organism: Flaviramulus basaltis DSM 18180
25 reactions and 24 genes.
The model file names no subsystems; reactions are grouped by the subsystem or pathway that their identifiers have in BiGG, VMH, KEGG or MetaCyc, so a group may be only a fragment of its pathway.

reaction | equation | compartment | EC | gene rule | PMID
ACODA: Acetylornithine deacetylase | N2-Acetyl-L-ornithine + H2O -> Acetate + Ornithine | cytosol | 3.5.1.16 | WP_072400852.1 | -
OCBT: Ornithine carbamoyltransferase | Carbamoyl phosphate + Ornithine <-> L-Citrulline + H+ + Phosphate | cytosol | 2.1.3.3 | WP_072400850.1 | -
ARGSS: Argininosuccinate synthase | L-Aspartate + ATP + L-Citrulline -> AMP + N(omega)-(L-Arginino)succinate + H+ + Diphosphate | cytosol | 6.3.4.5 | WP_072400845.1 | -
ARGSL: Argininosuccinate lyase | N(omega)-(L-Arginino)succinate <-> L-Arginine + Fumarate | cytosol | 4.3.2.1 | WP_072400853.1 | -
ARGDC: Arginine decarboxylase | L-Arginine + H+ -> Agmatine + CO2 | cytosol | 4.1.1.19 | WP_072399782.1 | -
AGMT: Agmatinase | Agmatine + H2O -> Putrescine + Urea | cytosol | 3.5.3.11 | WP_072399780.1 | -
PTRCTA: Putrescine Transaminase | 2-Oxoglutarate + Putrescine -> 4-Aminobutanal + L-Glutamate | cytosol | 2.6.1.82 | WP_072401482.1 | -
ABUTD: Aminobutyraldehyde dehydrogenase | 4-Aminobutanal + H2O + NAD+ -> 4-Aminobutanoate + 2 H+ + NADH | cytosol | 1.2.1.3 | WP_084647994.1 | -
ABTA: 4-aminobutyrate transaminase | 4-Aminobutanoate + 2-Oxoglutarate -> L-Glutamate + Succinic semialdehyde | cytosol | 2.6.1.19 | WP_072403387.1 | -
ACGS: N-acetylglutamate synthase | Acetyl-CoA + L-Glutamate -> N-Acetyl-L-glutamate + CoA + H+ | cytosol | 2.3.1.1 | WP_072401530.1 | -
ACGK: Acetylglutamate kinase | N-Acetyl-L-glutamate + ATP -> N-Acetyl-L-glutamyl 5-phosphate + ADP | cytosol | 2.7.2.8 | WP_072400851.1 | -
AGPR: N-acetyl-g-glutamyl-phosphate reductase | N-Acetyl-L-glutamate 5-semialdehyde + NADP+ + Phosphate <-> N-Acetyl-L-glutamyl 5-phosphate + H+ + NADPH | cytosol | 1.2.1.38 | WP_072400846.1 | -
ACOTA: Acetylornithine transaminase | N2-Acetyl-L-ornithine + 2-Oxoglutarate <-> N-Acetyl-L-glutamate 5-semialdehyde + L-Glutamate | cytosol | 2.6.1.11 | WP_072401018.1 or WP_072401482.1 | -
NACODA: N-acetylornithine deacetylase | N-Acetyl-L-glutamate 5-semialdehyde + H2O -> Acetate + L-Glutamate 5-semialdehyde | cytosol | - | WP_072400852.1 | -
G5SADs: L-glutamate 5-semialdehyde dehydratase (spontaneous) | L-Glutamate 5-semialdehyde -> 1-Pyrroline-5-carboxylate + H+ + H2O | cytosol | - | none (spontaneous) | -
P5CD: 1-pyrroline-5-carboxylate dehydrogenase | 1-Pyrroline-5-carboxylate + 2 H2O + NAD+ -> L-Glutamate + H+ + NADH | cytosol | 1.5.1.12 | WP_072402614.1 or WP_072402918.1 | -
GLU5K: Glutamate 5-kinase | ATP + L-Glutamate -> ADP + L-Glutamate 5-phosphate | cytosol | 2.7.2.11 | WP_072400849.1 or WP_072402338.1 | -
G5SD: Glutamate-5-semialdehyde dehydrogenase | L-Glutamate 5-phosphate + H+ + NADPH -> L-Glutamate 5-semialdehyde + NADP+ + Phosphate | cytosol | 1.2.1.41 | WP_072400848.1 | -
P5CR: Pyrroline-5-carboxylate reductase | 1-Pyrroline-5-carboxylate + 2 H+ + NADPH -> NADP+ + L-Proline | cytosol | 1.5.1.2 | WP_072400847.1 or WP_072402342.1 | -
PROD2: Proline dehydrogenase | FAD + L-Proline -> 1-Pyrroline-5-carboxylate + FADH2 + H+ | cytosol | 1.5.99.8 | WP_072402614.1 | -
P5CRx: Pyrroline-5-carboxylate reductase(nadh) | 1-Pyrroline-5-carboxylate + 2 H+ + NADH -> NAD+ + L-Proline | cytosol | 1.5.99.8 | WP_072400847.1 | -
SSALx: Succinate-semialdehyde dehydrogenase (NAD) | H2O + NAD+ + Succinic semialdehyde -> 2 H+ + NADH + Succinate | cytosol | 1.2.1.24 | WP_072401714.1 | -
SSALy: Succinate-semialdehyde dehydrogenase (NADP) | H2O + NADP+ + Succinic semialdehyde -> 2 H+ + NADPH + Succinate | cytosol | 1.2.1.79 | WP_072401714.1 or WP_072402614.1 | -
ORNTA: Ornithine transaminase | 2-Oxoglutarate + Ornithine -> L-Glutamate + L-Glutamate 5-semialdehyde | cytosol | 2.6.1.13 | WP_072401482.1 or WP_072403317.1 | -
CBPS: Carbamoyl-phosphate synthase (glutamine-hydrolysing) | 2 ATP + L-Glutamine + H2O + Bicarbonate -> 2 ADP + Carbamoyl phosphate + L-Glutamate + 2 H+ + Phosphate | cytosol | 6.3.5.5 | WP_072399570.1 or WP_072401854.1 or (WP_072399570.1 and WP_072401854.1) | -

Genes: WP_072403387.1, WP_084647994.1, WP_072400851.1, WP_072401530.1, WP_072400852.1, WP_072401018.1, WP_072401482.1, WP_072399780.1, WP_072400846.1, WP_072399782.1, WP_072400853.1, WP_072400845.1, WP_072399570.1, WP_072401854.1, WP_072400848.1, WP_072400849.1, WP_072402338.1, WP_072400850.1, WP_072403317.1, WP_072402614.1, WP_072402918.1, WP_072400847.1, WP_072402342.1, WP_072401714.1